MapMan bin: Protein homeostasis > ubiquitin-proteasome system > ubiquitin-fold protein conjugation > RUB/NEDD8 conjugation (neddylation) > RUB ligase E3 activities
Species: Saccharum spontaneum
Database: MapMan bin assignment (PLAZA 5.0)
Identifier: 19.2.2.3.4
Parent bin: Protein homeostasis > ubiquitin-proteasome system > ubiquitin-fold protein conjugation > RUB/NEDD8 conjugation (neddylation)
Child terms with annotated genes: Protein homeostasis > ubiquitin-proteasome system > ubiquitin-fold protein conjugation > RUB/NEDD8 conjugation (neddylation) > RUB ligase E3 activities > RUB ligase E3 protein (RBX1) (6); Protein homeostasis > ubiquitin-proteasome system > ubiquitin-fold protein conjugation > RUB/NEDD8 conjugation (neddylation) > RUB ligase E3 activities > RUB ligase E3 protein (DCN1) (4)

Protein homeostasis > ubiquitin-proteasome system > ubiquitin-fold protein conjugation > RUB/NEDD8 conjugation (neddylation) > RUB ligase E3 activities > RUB ligase E3 protein (RBX1) (6):
Sspon.03G0018390-1A, Sspon.03G0018390-2C, Sspon.03G0018390-3D, Sspon.03G0018430-1A, Sspon.03G0018430-2D, Sspon.04G0023150-2C

Protein homeostasis > ubiquitin-proteasome system > ubiquitin-fold protein conjugation > RUB/NEDD8 conjugation (neddylation) > RUB ligase E3 activities > RUB ligase E3 protein (DCN1) (4):
Sspon.04G0003660-1A, Sspon.04G0003660-2B, Sspon.04G0003660-3C, Sspon.04G0003660-1P
